Organism: Olea europaea
Source: MapMan bin assignment (PLAZA 5.0)

Genes assigned to this bin (2):
- Oeu025990.2
- Oeu025989.1

MapMan bin: Protein translocation > nucleus > nucleocytoplasmic transport > nuclear pore complex (NPC) > nuclear basket > nucleoporin (NUA)
Identifier: 23.5.1.1.5.2
Parent bin: Protein translocation > nucleus > nucleocytoplasmic transport > nuclear pore complex (NPC) > nuclear basket
